Organism: Methanoplanus limicola DSM 2279. Proteins placed by automatic annotation (unreviewed entries).

Sub-pathway: FAD from FMN
Step 1 of 1: FAD synthase (EC 2.7.7.2). Genes: ribL (Metlim_0878, H1YXN1)
  FMN + ATP + H(+) = FAD + diphosphate [RHEA:17237]

Pathway: FAD biosynthesis (cofactor biosynthesis) in Methanoplanus limicola DSM 2279.
